Pathway: Phenylalanine, tyrosine and tryptophan biosynthesis - Scylla paramamosain (green mud crab)
KEGG pathway sprm00400
Organism: Scylla paramamosain (green mud crab) (Eukaryotes > Animals > other Arthropods > Crustaceans)
Projected from a reference pathway through KEGG orthologs, so not all of it need apply to this organism.
Only part of this genome's gene assignments is listed here.
Class: Metabolism > Amino acid metabolism

[Reactions]
  Phenylpyruvate <=> L-Phenylalanine. L-Phenylalanine + 2-Oxoglutarate <=> Phenylpyruvate + L-Glutamate (R00694, EC 2.6.1.1, 2.6.1.5). Catalysed by tyrosine aminotransferase: 135104022; aspartate aminotransferase, mitochondrial: Got2 (135090379); bifunctional aspartate aminotransferase and glutamate/aspartate-prephenate aminotransferase: 135112655.
  3-(4-Hydroxyphenyl)pyruvate <=> L-Tyrosine. L-Tyrosine + 2-Oxoglutarate <=> 3-(4-Hydroxyphenyl)pyruvate + L-Glutamate (R00734, EC 2.6.1.1, 2.6.1.5). Catalysed by tyrosine aminotransferase: 135104022; aspartate aminotransferase, mitochondrial: Got2; bifunctional aspartate aminotransferase and glutamate/aspartate-prephenate aminotransferase: 135112655.
  Prephenate => L-Arogenate. Oxaloacetate + L-Arogenate <=> L-Aspartate + Prephenate (R01731, EC 2.6.1.78). Catalysed by bifunctional aspartate aminotransferase and glutamate/aspartate-prephenate aminotransferase: 135112655.
  Prephenate => L-Arogenate. L-Arogenate + 2-Oxoglutarate <=> Prephenate + L-Glutamate (R07276, EC 2.6.1.79). Catalysed by bifunctional aspartate aminotransferase and glutamate/aspartate-prephenate aminotransferase: 135112655.
